ecModel (Yeast-Species-GEMs, ec_Saccharomyces_eubayanus_GEM): Glycerolipid metabolism (part 3 of 4)
Organism: Saccharomyces eubayanus
471 reactions and 26 genes.

- triglyceride (1-18:0, 2-18:1, 3-16:1) + 1-acylglycerophosphocholine (16:1) → diglyceride (1-18:0, 2-18:1) + phosphatidylcholine (1-16:1, 2-16:1) in the endoplasmic reticulum membrane. PC (1-16:1, 2-16:1) diacylglycerol (1-18:0, 2-18:1) acyltransferase, ER membrane (reversible) (EC 2.3.1.158), encoded by A0A0L8RD96_SACEU.
- palmitoyl-CoA + diglyceride (1-18:0, 2-18:1) → coenzyme A + triglyceride (1-18:0, 2-18:1, 3-16:0) in the endoplasmic reticulum membrane. diacylglycerol acyltransferase (1-18:0, 2-18:1, 3-16:0), ER membrane (EC 2.3.1.20, 2.3.1.22, 2.3.1.26), encoded by A0A0L8RCT6_SACEU or A0A0L8RME6_SACEU or A0A0L8RBC1_SACEU.
- palmitoleoyl-CoA(4-) + diglyceride (1-18:0, 2-18:1) → coenzyme A + triglyceride (1-18:0, 2-18:1, 3-16:1) in the endoplasmic reticulum membrane. diacylglycerol acyltransferase (1-18:0, 2-18:1, 3-16:1), ER membrane (EC 2.3.1.20, 2.3.1.22, 2.3.1.26), encoded by A0A0L8RCT6_SACEU or A0A0L8RME6_SACEU or A0A0L8RBC1_SACEU.
- triglyceride (1-18:0, 2-18:1, 3-16:1) + 1-acylglycerophosphoethanolamine (16:0) → diglyceride (1-18:0, 2-18:1) + phosphatidylethanolamine (1-16:0, 2-16:1) in the endoplasmic reticulum membrane. PE (1-16:0, 2-16:1) diacylglycerol (1-18:0, 2-18:1) acyltransferase, ER membrane (reversible) (EC 2.3.1.158), encoded by A0A0L8RD96_SACEU.
- stearoyl-CoA + diglyceride (1-18:0, 2-18:1) → coenzyme A + triglyceride (1-18:0, 2-18:1, 3-18:0) in the endoplasmic reticulum membrane. diacylglycerol acyltransferase (1-18:0, 2-18:1, 3-18:0), ER membrane (EC 2.3.1.20, 2.3.1.22, 2.3.1.26), encoded by A0A0L8RCT6_SACEU or A0A0L8RME6_SACEU or A0A0L8RBC1_SACEU.
- oleoyl-CoA + diglyceride (1-18:0, 2-18:1) → coenzyme A + triglyceride (1-18:0, 2-18:1, 3-18:1) in the endoplasmic reticulum membrane. diacylglycerol acyltransferase (1-18:0, 2-18:1, 3-18:1), ER membrane (EC 2.3.1.20, 2.3.1.22, 2.3.1.26), encoded by A0A0L8RCT6_SACEU or A0A0L8RME6_SACEU or A0A0L8RBC1_SACEU.
- triglyceride (1-18:0, 2-18:1, 3-18:1) + 1-acylglycerophosphoethanolamine (16:0) → diglyceride (1-18:0, 2-18:1) + phosphatidylethanolamine (1-16:0, 2-18:1) in the endoplasmic reticulum membrane. PE (1-16:0, 2-18:1) diacylglycerol (1-18:0, 2-18:1) acyltransferase, ER membrane (reversible) (EC 2.3.1.158), encoded by A0A0L8RD96_SACEU.
- diglyceride (1-18:0, 2-18:1) + phosphatidylethanolamine (1-16:0, 2-16:1) → triglyceride (1-18:0, 2-18:1, 3-16:1) + 1-acylglycerophosphoethanolamine (16:0) in the endoplasmic reticulum membrane. PE (1-16:0, 2-16:1) diacylglycerol (1-18:0, 2-18:1) acyltransferase, ER membrane (EC 2.3.1.158), encoded by A0A0L8RD96_SACEU.
- triglyceride (1-18:0, 2-18:1, 3-16:1) + 1-acylglycerophosphoethanolamine (16:1) → diglyceride (1-18:0, 2-18:1) + phosphatidylethanolamine (1-16:1, 2-16:1) in the endoplasmic reticulum membrane. PE (1-16:1, 2-16:1) diacylglycerol (1-18:0, 2-18:1) acyltransferase, ER membrane (reversible) (EC 2.3.1.158), encoded by A0A0L8RD96_SACEU.
- diglyceride (1-18:0, 2-18:1) + phosphatidylethanolamine (1-16:1, 2-16:1) → triglyceride (1-18:0, 2-18:1, 3-16:1) + 1-acylglycerophosphoethanolamine (16:1) in the endoplasmic reticulum membrane. PE (1-16:1, 2-16:1) diacylglycerol (1-18:0, 2-18:1) acyltransferase, ER membrane (EC 2.3.1.158), encoded by A0A0L8RD96_SACEU.
- triglyceride (1-18:0, 2-18:1, 3-16:1) + 1-acylglycerophosphoethanolamine (18:0) → diglyceride (1-18:0, 2-18:1) + phosphatidylethanolamine (1-18:0, 2-16:1) in the endoplasmic reticulum membrane. PE (1-18:0, 2-16:1) diacylglycerol (1-18:0, 2-18:1) acyltransferase, ER membrane (reversible) (EC 2.3.1.158), encoded by A0A0L8RD96_SACEU.
- diglyceride (1-18:0, 2-18:1) + phosphatidylethanolamine (1-18:0, 2-16:1) → triglyceride (1-18:0, 2-18:1, 3-16:1) + 1-acylglycerophosphoethanolamine (18:0) in the endoplasmic reticulum membrane. PE (1-18:0, 2-16:1) diacylglycerol (1-18:0, 2-18:1) acyltransferase, ER membrane (EC 2.3.1.158), encoded by A0A0L8RD96_SACEU.
- triglyceride (1-18:0, 2-18:1, 3-16:1) + 1-acylglycerophosphoethanolamine (18:1) → diglyceride (1-18:0, 2-18:1) + phosphatidylethanolamine (1-18:1, 2-16:1) in the endoplasmic reticulum membrane. PE (1-18:1, 2-16:1) diacylglycerol (1-18:0, 2-18:1) acyltransferase, ER membrane (reversible) (EC 2.3.1.158), encoded by A0A0L8RD96_SACEU.
- diglyceride (1-18:0, 2-18:1) + phosphatidylethanolamine (1-18:1, 2-16:1) → triglyceride (1-18:0, 2-18:1, 3-16:1) + 1-acylglycerophosphoethanolamine (18:1) in the endoplasmic reticulum membrane. PE (1-18:1, 2-16:1) diacylglycerol (1-18:0, 2-18:1) acyltransferase, ER membrane (EC 2.3.1.158), encoded by A0A0L8RD96_SACEU.
- triglyceride (1-18:0, 2-18:1, 3-16:1) + 1-acylglycerophosphocholine (16:0) → diglyceride (1-18:0, 2-18:1) + phosphatidylcholine (1-16:0, 2-16:1) in the endoplasmic reticulum membrane. PC (1-16:0, 2-16:1) diacylglycerol (1-18:0, 2-18:1) acyltransferase, ER membrane (reversible) (EC 2.3.1.158), encoded by A0A0L8RD96_SACEU.
- diglyceride (1-18:0, 2-18:1) + phosphatidylethanolamine (1-16:0, 2-18:1) → triglyceride (1-18:0, 2-18:1, 3-18:1) + 1-acylglycerophosphoethanolamine (16:0) in the endoplasmic reticulum membrane. PE (1-16:0, 2-18:1) diacylglycerol (1-18:0, 2-18:1) acyltransferase, ER membrane (EC 2.3.1.158), encoded by A0A0L8RD96_SACEU.
- triglyceride (1-18:0, 2-18:1, 3-18:1) + 1-acylglycerophosphoethanolamine (16:1) → diglyceride (1-18:0, 2-18:1) + phosphatidylethanolamine (1-16:1, 2-18:1) in the endoplasmic reticulum membrane. PE (1-16:1, 2-18:1) diacylglycerol (1-18:0, 2-18:1) acyltransferase, ER membrane (reversible) (EC 2.3.1.158), encoded by A0A0L8RD96_SACEU.
- diglyceride (1-18:0, 2-18:1) + phosphatidylethanolamine (1-16:1, 2-18:1) → triglyceride (1-18:0, 2-18:1, 3-18:1) + 1-acylglycerophosphoethanolamine (16:1) in the endoplasmic reticulum membrane. PE (1-16:1, 2-18:1) diacylglycerol (1-18:0, 2-18:1) acyltransferase, ER membrane (EC 2.3.1.158), encoded by A0A0L8RD96_SACEU.
- triglyceride (1-18:0, 2-18:1, 3-18:1) + 1-acylglycerophosphoethanolamine (18:0) → diglyceride (1-18:0, 2-18:1) + phosphatidylethanolamine (1-18:0, 2-18:1) in the endoplasmic reticulum membrane. PE (1-18:0, 2-18:1) diacylglycerol (1-18:0, 2-18:1) acyltransferase, ER membrane (reversible) (EC 2.3.1.158), encoded by A0A0L8RD96_SACEU.
- diglyceride (1-18:0, 2-18:1) + phosphatidylethanolamine (1-18:0, 2-18:1) → triglyceride (1-18:0, 2-18:1, 3-18:1) + 1-acylglycerophosphoethanolamine (18:0) in the endoplasmic reticulum membrane. PE (1-18:0, 2-18:1) diacylglycerol (1-18:0, 2-18:1) acyltransferase, ER membrane (EC 2.3.1.158), encoded by A0A0L8RD96_SACEU.
- triglyceride (1-18:0, 2-18:1, 3-18:1) + 1-acylglycerophosphoethanolamine (18:1) → diglyceride (1-18:0, 2-18:1) + phosphatidylethanolamine (1-18:1, 2-18:1) in the endoplasmic reticulum membrane. PE (1-18:1, 2-18:1) diacylglycerol (1-18:0, 2-18:1) acyltransferase, ER membrane (reversible) (EC 2.3.1.158), encoded by A0A0L8RD96_SACEU.
- diglyceride (1-18:0, 2-18:1) + phosphatidylethanolamine (1-18:1, 2-18:1) → triglyceride (1-18:0, 2-18:1, 3-18:1) + 1-acylglycerophosphoethanolamine (18:1) in the endoplasmic reticulum membrane. PE (1-18:1, 2-18:1) diacylglycerol (1-18:0, 2-18:1) acyltransferase, ER membrane (EC 2.3.1.158), encoded by A0A0L8RD96_SACEU.
- triglyceride (1-18:0, 2-18:1, 3-18:1) + 1-acylglycerophosphocholine (16:0) → diglyceride (1-18:0, 2-18:1) + phosphatidylcholine (1-16:0, 2-18:1) in the endoplasmic reticulum membrane. PC (1-16:0, 2-18:1) diacylglycerol (1-18:0, 2-18:1) acyltransferase, ER membrane (reversible) (EC 2.3.1.158), encoded by A0A0L8RD96_SACEU.
- diglyceride (1-18:0, 2-18:1) + phosphatidylcholine (1-16:0, 2-16:1) → triglyceride (1-18:0, 2-18:1, 3-16:1) + 1-acylglycerophosphocholine (16:0) in the endoplasmic reticulum membrane. PC (1-16:0, 2-16:1) diacylglycerol (1-18:0, 2-18:1) acyltransferase, ER membrane (EC 2.3.1.158), encoded by A0A0L8RD96_SACEU.
- triglyceride (1-18:0, 2-18:1, 3-16:1) + 1-acylglycerophosphocholine (18:0) → diglyceride (1-18:0, 2-18:1) + phosphatidylcholine (1-18:0, 2-16:1) in the endoplasmic reticulum membrane. PC (1-18:0, 2-16:1) diacylglycerol (1-18:0, 2-18:1) acyltransferase, ER membrane (reversible) (EC 2.3.1.158), encoded by A0A0L8RD96_SACEU.
- diglyceride (1-18:0, 2-18:1) + phosphatidylcholine (1-16:1, 2-16:1) → triglyceride (1-18:0, 2-18:1, 3-16:1) + 1-acylglycerophosphocholine (16:1) in the endoplasmic reticulum membrane. PC (1-16:1, 2-16:1) diacylglycerol (1-18:0, 2-18:1) acyltransferase, ER membrane (EC 2.3.1.158), encoded by A0A0L8RD96_SACEU.
- triglyceride (1-18:0, 2-18:1, 3-16:1) + 1-acylglycerophosphocholine (18:1) → diglyceride (1-18:0, 2-18:1) + phosphatidylcholine (1-18:1, 2-16:1) in the endoplasmic reticulum membrane. PC (1-18:1, 2-16:1) diacylglycerol (1-18:0, 2-18:1) acyltransferase, ER membrane (reversible) (EC 2.3.1.158), encoded by A0A0L8RD96_SACEU.
- diglyceride (1-18:0, 2-18:1) + phosphatidylcholine (1-18:0, 2-16:1) → triglyceride (1-18:0, 2-18:1, 3-16:1) + 1-acylglycerophosphocholine (18:0) in the endoplasmic reticulum membrane. PC (1-18:0, 2-16:1) diacylglycerol (1-18:0, 2-18:1) acyltransferase, ER membrane (EC 2.3.1.158), encoded by A0A0L8RD96_SACEU.
- triglyceride (1-18:0, 2-18:1, 3-18:1) + 1-acylglycerophosphocholine (18:0) → diglyceride (1-18:0, 2-18:1) + phosphatidylcholine (1-18:0, 2-18:1) in the endoplasmic reticulum membrane. PC (1-18:0, 2-18:1) diacylglycerol (1-18:0, 2-18:1) acyltransferase, ER membrane (reversible) (EC 2.3.1.158), encoded by A0A0L8RD96_SACEU.
- diglyceride (1-18:0, 2-18:1) + phosphatidylcholine (1-18:1, 2-16:1) → triglyceride (1-18:0, 2-18:1, 3-16:1) + 1-acylglycerophosphocholine (18:1) in the endoplasmic reticulum membrane. PC (1-18:1, 2-16:1) diacylglycerol (1-18:0, 2-18:1) acyltransferase, ER membrane (EC 2.3.1.158), encoded by A0A0L8RD96_SACEU.
- triglyceride (1-18:0, 2-18:1, 3-18:1) + 1-acylglycerophosphocholine (18:1) → diglyceride (1-18:0, 2-18:1) + phosphatidylcholine (1-18:1, 2-18:1) in the endoplasmic reticulum membrane. PC (1-18:1, 2-18:1) diacylglycerol (1-18:0, 2-18:1) acyltransferase, ER membrane (reversible) (EC 2.3.1.158), encoded by A0A0L8RD96_SACEU.
- diglyceride (1-18:0, 2-18:1) + phosphatidylcholine (1-16:0, 2-18:1) → triglyceride (1-18:0, 2-18:1, 3-18:1) + 1-acylglycerophosphocholine (16:0) in the endoplasmic reticulum membrane. PC (1-16:0, 2-18:1) diacylglycerol (1-18:0, 2-18:1) acyltransferase, ER membrane (EC 2.3.1.158), encoded by A0A0L8RD96_SACEU.
- triglyceride (1-18:0, 2-18:1, 3-18:1) + 1-acylglycerophosphocholine (16:1) → diglyceride (1-18:0, 2-18:1) + phosphatidylcholine (1-16:1, 2-18:1) in the endoplasmic reticulum membrane. PC (1-16:1, 2-18:1) diacylglycerol (1-18:0, 2-18:1) acyltransferase, ER membrane (reversible) (EC 2.3.1.158), encoded by A0A0L8RD96_SACEU.
- diglyceride (1-18:0, 2-18:1) + phosphatidylcholine (1-16:1, 2-18:1) → triglyceride (1-18:0, 2-18:1, 3-18:1) + 1-acylglycerophosphocholine (16:1) in the endoplasmic reticulum membrane. PC (1-16:1, 2-18:1) diacylglycerol (1-18:0, 2-18:1) acyltransferase, ER membrane (EC 2.3.1.158), encoded by A0A0L8RD96_SACEU.
- triglyceride (1-18:1, 2-18:1, 3-16:1) + 1-acylglycerophosphocholine (16:1) → diglyceride (1-18:1, 2-18:1) + phosphatidylcholine (1-16:1, 2-16:1) in the endoplasmic reticulum membrane. PC (1-16:1, 2-16:1) diacylglycerol (1-18:1, 2-18:1) acyltransferase, ER membrane (reversible) (EC 2.3.1.158), encoded by A0A0L8RD96_SACEU.
- palmitoyl-CoA + diglyceride (1-18:1, 2-18:1) → coenzyme A + triglyceride (1-18:1, 2-18:1, 3-16:0) in the endoplasmic reticulum membrane. diacylglycerol acyltransferase (1-18:1, 2-18:1, 3-16:0), ER membrane (EC 2.3.1.20, 2.3.1.22, 2.3.1.26), encoded by A0A0L8RCT6_SACEU or A0A0L8RME6_SACEU or A0A0L8RBC1_SACEU.
- palmitoleoyl-CoA(4-) + diglyceride (1-18:1, 2-18:1) → coenzyme A + triglyceride (1-18:1, 2-18:1, 3-16:1) in the endoplasmic reticulum membrane. diacylglycerol acyltransferase (1-18:1, 2-18:1, 3-16:1), ER membrane (EC 2.3.1.20, 2.3.1.22, 2.3.1.26), encoded by A0A0L8RCT6_SACEU or A0A0L8RME6_SACEU or A0A0L8RBC1_SACEU.
- triglyceride (1-18:1, 2-18:1, 3-16:1) + 1-acylglycerophosphoethanolamine (16:0) → diglyceride (1-18:1, 2-18:1) + phosphatidylethanolamine (1-16:0, 2-16:1) in the endoplasmic reticulum membrane. PE (1-16:0, 2-16:1) diacylglycerol (1-18:1, 2-18:1) acyltransferase, ER membrane (reversible) (EC 2.3.1.158), encoded by A0A0L8RD96_SACEU.
- stearoyl-CoA + diglyceride (1-18:1, 2-18:1) → coenzyme A + triglyceride (1-18:1, 2-18:1, 3-18:0) in the endoplasmic reticulum membrane. diacylglycerol acyltransferase (1-18:1, 2-18:1, 3-18:0), ER membrane (EC 2.3.1.20, 2.3.1.22, 2.3.1.26), encoded by A0A0L8RCT6_SACEU or A0A0L8RME6_SACEU or A0A0L8RBC1_SACEU.
- oleoyl-CoA + diglyceride (1-18:1, 2-18:1) → coenzyme A + triglyceride (1-18:1, 2-18:1, 3-18:1) in the endoplasmic reticulum membrane. diacylglycerol acyltransferase (1-18:1, 2-18:1, 3-18:1), ER membrane (EC 2.3.1.20, 2.3.1.22, 2.3.1.26), encoded by A0A0L8RCT6_SACEU or A0A0L8RME6_SACEU or A0A0L8RBC1_SACEU.
- triglyceride (1-18:1, 2-18:1, 3-18:1) + 1-acylglycerophosphoethanolamine (16:0) → diglyceride (1-18:1, 2-18:1) + phosphatidylethanolamine (1-16:0, 2-18:1) in the endoplasmic reticulum membrane. PE (1-16:0, 2-18:1) diacylglycerol (1-18:1, 2-18:1) acyltransferase, ER membrane (reversible) (EC 2.3.1.158), encoded by A0A0L8RD96_SACEU.
- diglyceride (1-18:1, 2-18:1) + phosphatidylethanolamine (1-16:0, 2-16:1) → triglyceride (1-18:1, 2-18:1, 3-16:1) + 1-acylglycerophosphoethanolamine (16:0) in the endoplasmic reticulum membrane. PE (1-16:0, 2-16:1) diacylglycerol (1-18:1, 2-18:1) acyltransferase, ER membrane (EC 2.3.1.158), encoded by A0A0L8RD96_SACEU.
- triglyceride (1-18:1, 2-18:1, 3-16:1) + 1-acylglycerophosphoethanolamine (16:1) → diglyceride (1-18:1, 2-18:1) + phosphatidylethanolamine (1-16:1, 2-16:1) in the endoplasmic reticulum membrane. PE (1-16:1, 2-16:1) diacylglycerol (1-18:1, 2-18:1) acyltransferase, ER membrane (reversible) (EC 2.3.1.158), encoded by A0A0L8RD96_SACEU.
- diglyceride (1-18:1, 2-18:1) + phosphatidylethanolamine (1-16:1, 2-16:1) → triglyceride (1-18:1, 2-18:1, 3-16:1) + 1-acylglycerophosphoethanolamine (16:1) in the endoplasmic reticulum membrane. PE (1-16:1, 2-16:1) diacylglycerol (1-18:1, 2-18:1) acyltransferase, ER membrane (EC 2.3.1.158), encoded by A0A0L8RD96_SACEU.
- triglyceride (1-18:1, 2-18:1, 3-16:1) + 1-acylglycerophosphoethanolamine (18:0) → diglyceride (1-18:1, 2-18:1) + phosphatidylethanolamine (1-18:0, 2-16:1) in the endoplasmic reticulum membrane. PE (1-18:0, 2-16:1) diacylglycerol (1-18:1, 2-18:1) acyltransferase, ER membrane (reversible) (EC 2.3.1.158), encoded by A0A0L8RD96_SACEU.
- diglyceride (1-18:1, 2-18:1) + phosphatidylethanolamine (1-18:0, 2-16:1) → triglyceride (1-18:1, 2-18:1, 3-16:1) + 1-acylglycerophosphoethanolamine (18:0) in the endoplasmic reticulum membrane. PE (1-18:0, 2-16:1) diacylglycerol (1-18:1, 2-18:1) acyltransferase, ER membrane (EC 2.3.1.158), encoded by A0A0L8RD96_SACEU.
- triglyceride (1-18:1, 2-18:1, 3-16:1) + 1-acylglycerophosphoethanolamine (18:1) → diglyceride (1-18:1, 2-18:1) + phosphatidylethanolamine (1-18:1, 2-16:1) in the endoplasmic reticulum membrane. PE (1-18:1, 2-16:1) diacylglycerol (1-18:1, 2-18:1) acyltransferase, ER membrane (reversible) (EC 2.3.1.158), encoded by A0A0L8RD96_SACEU.
- diglyceride (1-18:1, 2-18:1) + phosphatidylethanolamine (1-18:1, 2-16:1) → triglyceride (1-18:1, 2-18:1, 3-16:1) + 1-acylglycerophosphoethanolamine (18:1) in the endoplasmic reticulum membrane. PE (1-18:1, 2-16:1) diacylglycerol (1-18:1, 2-18:1) acyltransferase, ER membrane (EC 2.3.1.158), encoded by A0A0L8RD96_SACEU.
- triglyceride (1-18:1, 2-18:1, 3-16:1) + 1-acylglycerophosphocholine (16:0) → diglyceride (1-18:1, 2-18:1) + phosphatidylcholine (1-16:0, 2-16:1) in the endoplasmic reticulum membrane. PC (1-16:0, 2-16:1) diacylglycerol (1-18:1, 2-18:1) acyltransferase, ER membrane (reversible) (EC 2.3.1.158), encoded by A0A0L8RD96_SACEU.
- diglyceride (1-18:1, 2-18:1) + phosphatidylethanolamine (1-16:0, 2-18:1) → triglyceride (1-18:1, 2-18:1, 3-18:1) + 1-acylglycerophosphoethanolamine (16:0) in the endoplasmic reticulum membrane. PE (1-16:0, 2-18:1) diacylglycerol (1-18:1, 2-18:1) acyltransferase, ER membrane (EC 2.3.1.158), encoded by A0A0L8RD96_SACEU.
- triglyceride (1-18:1, 2-18:1, 3-18:1) + 1-acylglycerophosphoethanolamine (16:1) → diglyceride (1-18:1, 2-18:1) + phosphatidylethanolamine (1-16:1, 2-18:1) in the endoplasmic reticulum membrane. PE (1-16:1, 2-18:1) diacylglycerol (1-18:1, 2-18:1) acyltransferase, ER membrane (reversible) (EC 2.3.1.158), encoded by A0A0L8RD96_SACEU.
- diglyceride (1-18:1, 2-18:1) + phosphatidylethanolamine (1-16:1, 2-18:1) → triglyceride (1-18:1, 2-18:1, 3-18:1) + 1-acylglycerophosphoethanolamine (16:1) in the endoplasmic reticulum membrane. PE (1-16:1, 2-18:1) diacylglycerol (1-18:1, 2-18:1) acyltransferase, ER membrane (EC 2.3.1.158), encoded by A0A0L8RD96_SACEU.
- triglyceride (1-18:1, 2-18:1, 3-18:1) + 1-acylglycerophosphoethanolamine (18:0) → diglyceride (1-18:1, 2-18:1) + phosphatidylethanolamine (1-18:0, 2-18:1) in the endoplasmic reticulum membrane. PE (1-18:0, 2-18:1) diacylglycerol (1-18:1, 2-18:1) acyltransferase, ER membrane (reversible) (EC 2.3.1.158), encoded by A0A0L8RD96_SACEU.
- diglyceride (1-18:1, 2-18:1) + phosphatidylethanolamine (1-18:0, 2-18:1) → triglyceride (1-18:1, 2-18:1, 3-18:1) + 1-acylglycerophosphoethanolamine (18:0) in the endoplasmic reticulum membrane. PE (1-18:0, 2-18:1) diacylglycerol (1-18:1, 2-18:1) acyltransferase, ER membrane (EC 2.3.1.158), encoded by A0A0L8RD96_SACEU.
- triglyceride (1-18:1, 2-18:1, 3-18:1) + 1-acylglycerophosphoethanolamine (18:1) → diglyceride (1-18:1, 2-18:1) + phosphatidylethanolamine (1-18:1, 2-18:1) in the endoplasmic reticulum membrane. PE (1-18:1, 2-18:1) diacylglycerol (1-18:1, 2-18:1) acyltransferase, ER membrane (reversible) (EC 2.3.1.158), encoded by A0A0L8RD96_SACEU.
- diglyceride (1-18:1, 2-18:1) + phosphatidylethanolamine (1-18:1, 2-18:1) → triglyceride (1-18:1, 2-18:1, 3-18:1) + 1-acylglycerophosphoethanolamine (18:1) in the endoplasmic reticulum membrane. PE (1-18:1, 2-18:1) diacylglycerol (1-18:1, 2-18:1) acyltransferase, ER membrane (EC 2.3.1.158), encoded by A0A0L8RD96_SACEU.
- triglyceride (1-18:1, 2-18:1, 3-18:1) + 1-acylglycerophosphocholine (16:0) → diglyceride (1-18:1, 2-18:1) + phosphatidylcholine (1-16:0, 2-18:1) in the endoplasmic reticulum membrane. PC (1-16:0, 2-18:1) diacylglycerol (1-18:1, 2-18:1) acyltransferase, ER membrane (reversible) (EC 2.3.1.158), encoded by A0A0L8RD96_SACEU.
- diglyceride (1-18:1, 2-18:1) + phosphatidylcholine (1-16:0, 2-16:1) → triglyceride (1-18:1, 2-18:1, 3-16:1) + 1-acylglycerophosphocholine (16:0) in the endoplasmic reticulum membrane. PC (1-16:0, 2-16:1) diacylglycerol (1-18:1, 2-18:1) acyltransferase, ER membrane (EC 2.3.1.158), encoded by A0A0L8RD96_SACEU.
- triglyceride (1-18:1, 2-18:1, 3-16:1) + 1-acylglycerophosphocholine (18:0) → diglyceride (1-18:1, 2-18:1) + phosphatidylcholine (1-18:0, 2-16:1) in the endoplasmic reticulum membrane. PC (1-18:0, 2-16:1) diacylglycerol (1-18:1, 2-18:1) acyltransferase, ER membrane (reversible) (EC 2.3.1.158), encoded by A0A0L8RD96_SACEU.
- diglyceride (1-18:1, 2-18:1) + phosphatidylcholine (1-16:1, 2-16:1) → triglyceride (1-18:1, 2-18:1, 3-16:1) + 1-acylglycerophosphocholine (16:1) in the endoplasmic reticulum membrane. PC (1-16:1, 2-16:1) diacylglycerol (1-18:1, 2-18:1) acyltransferase, ER membrane (EC 2.3.1.158), encoded by A0A0L8RD96_SACEU.
- triglyceride (1-18:1, 2-18:1, 3-16:1) + 1-acylglycerophosphocholine (18:1) → diglyceride (1-18:1, 2-18:1) + phosphatidylcholine (1-18:1, 2-16:1) in the endoplasmic reticulum membrane. PC (1-18:1, 2-16:1) diacylglycerol (1-18:1, 2-18:1) acyltransferase, ER membrane (reversible) (EC 2.3.1.158), encoded by A0A0L8RD96_SACEU.
- diglyceride (1-18:1, 2-18:1) + phosphatidylcholine (1-18:0, 2-16:1) → triglyceride (1-18:1, 2-18:1, 3-16:1) + 1-acylglycerophosphocholine (18:0) in the endoplasmic reticulum membrane. PC (1-18:0, 2-16:1) diacylglycerol (1-18:1, 2-18:1) acyltransferase, ER membrane (EC 2.3.1.158), encoded by A0A0L8RD96_SACEU.
- triglyceride (1-18:1, 2-18:1, 3-18:1) + 1-acylglycerophosphocholine (18:0) → diglyceride (1-18:1, 2-18:1) + phosphatidylcholine (1-18:0, 2-18:1) in the endoplasmic reticulum membrane. PC (1-18:0, 2-18:1) diacylglycerol (1-18:1, 2-18:1) acyltransferase, ER membrane (reversible) (EC 2.3.1.158), encoded by A0A0L8RD96_SACEU.
- diglyceride (1-18:1, 2-18:1) + phosphatidylcholine (1-18:1, 2-16:1) → triglyceride (1-18:1, 2-18:1, 3-16:1) + 1-acylglycerophosphocholine (18:1) in the endoplasmic reticulum membrane. PC (1-18:1, 2-16:1) diacylglycerol (1-18:1, 2-18:1) acyltransferase, ER membrane (EC 2.3.1.158), encoded by A0A0L8RD96_SACEU.
- triglyceride (1-18:1, 2-18:1, 3-18:1) + 1-acylglycerophosphocholine (18:1) → diglyceride (1-18:1, 2-18:1) + phosphatidylcholine (1-18:1, 2-18:1) in the endoplasmic reticulum membrane. PC (1-18:1, 2-18:1) diacylglycerol (1-18:1, 2-18:1) acyltransferase, ER membrane (reversible) (EC 2.3.1.158), encoded by A0A0L8RD96_SACEU.
- diglyceride (1-18:1, 2-18:1) + phosphatidylcholine (1-16:0, 2-18:1) → triglyceride (1-18:1, 2-18:1, 3-18:1) + 1-acylglycerophosphocholine (16:0) in the endoplasmic reticulum membrane. PC (1-16:0, 2-18:1) diacylglycerol (1-18:1, 2-18:1) acyltransferase, ER membrane (EC 2.3.1.158), encoded by A0A0L8RD96_SACEU.
- triglyceride (1-18:1, 2-18:1, 3-18:1) + 1-acylglycerophosphocholine (16:1) → diglyceride (1-18:1, 2-18:1) + phosphatidylcholine (1-16:1, 2-18:1) in the endoplasmic reticulum membrane. PC (1-16:1, 2-18:1) diacylglycerol (1-18:1, 2-18:1) acyltransferase, ER membrane (reversible) (EC 2.3.1.158), encoded by A0A0L8RD96_SACEU.
- diglyceride (1-18:1, 2-18:1) + phosphatidylcholine (1-16:1, 2-18:1) → triglyceride (1-18:1, 2-18:1, 3-18:1) + 1-acylglycerophosphocholine (16:1) in the endoplasmic reticulum membrane. PC (1-16:1, 2-18:1) diacylglycerol (1-18:1, 2-18:1) acyltransferase, ER membrane (EC 2.3.1.158), encoded by A0A0L8RD96_SACEU.
- diglyceride (1-18:1, 2-18:1) + phosphatidylcholine (1-18:0, 2-18:1) → triglyceride (1-18:1, 2-18:1, 3-18:1) + 1-acylglycerophosphocholine (18:0) in the endoplasmic reticulum membrane. PC (1-18:0, 2-18:1) diacylglycerol (1-18:1, 2-18:1) acyltransferase, ER membrane (EC 2.3.1.158), encoded by A0A0L8RD96_SACEU.
- diglyceride (1-18:1, 2-18:1) + phosphatidylcholine (1-18:1, 2-18:1) → triglyceride (1-18:1, 2-18:1, 3-18:1) + 1-acylglycerophosphocholine (18:1) in the endoplasmic reticulum membrane. PC (1-18:1, 2-18:1) diacylglycerol (1-18:1, 2-18:1) acyltransferase, ER membrane (EC 2.3.1.158), encoded by A0A0L8RD96_SACEU.
- diglyceride (1-16:0, 2-16:1) + phosphatidylcholine (1-18:1, 2-18:1) → triglyceride (1-16:0, 2-16:1, 3-18:1) + 1-acylglycerophosphocholine (18:1) in the endoplasmic reticulum membrane. PC (1-18:1, 2-18:1) diacylglycerol (1-16:0, 2-16:1) acyltransferase, ER membrane (EC 2.3.1.158), encoded by A0A0L8RD96_SACEU.
- diglyceride (1-16:1, 2-16:1) + phosphatidylcholine (1-18:1, 2-18:1) → triglyceride (1-16:1, 2-16:1, 3-18:1) + 1-acylglycerophosphocholine (18:1) in the endoplasmic reticulum membrane. PC (1-18:1, 2-18:1) diacylglycerol (1-16:1, 2-16:1) acyltransferase, ER membrane (EC 2.3.1.158), encoded by A0A0L8RD96_SACEU.
- diglyceride (1-18:0, 2-16:1) + phosphatidylcholine (1-18:1, 2-18:1) → triglyceride (1-18:0, 2-16:1, 3-18:1) + 1-acylglycerophosphocholine (18:1) in the endoplasmic reticulum membrane. PC (1-18:1, 2-18:1) diacylglycerol (1-18:0, 2-16:1) acyltransferase, ER membrane (EC 2.3.1.158), encoded by A0A0L8RD96_SACEU.
- diglyceride (1-18:1, 2-16:1) + phosphatidylcholine (1-18:1, 2-18:1) → triglyceride (1-18:1, 2-16:1, 3-18:1) + 1-acylglycerophosphocholine (18:1) in the endoplasmic reticulum membrane. PC (1-18:1, 2-18:1) diacylglycerol (1-18:1, 2-16:1) acyltransferase, ER membrane (EC 2.3.1.158), encoded by A0A0L8RD96_SACEU.
- diglyceride (1-16:0, 2-18:1) + phosphatidylcholine (1-18:1, 2-18:1) → triglyceride (1-16:0, 2-18:1, 3-18:1) + 1-acylglycerophosphocholine (18:1) in the endoplasmic reticulum membrane. PC (1-18:1, 2-18:1) diacylglycerol (1-16:0, 2-18:1) acyltransferase, ER membrane (EC 2.3.1.158), encoded by A0A0L8RD96_SACEU.
- diglyceride (1-16:1, 2-18:1) + phosphatidylcholine (1-18:1, 2-18:1) → triglyceride (1-16:1, 2-18:1, 3-18:1) + 1-acylglycerophosphocholine (18:1) in the endoplasmic reticulum membrane. PC (1-18:1, 2-18:1) diacylglycerol (1-16:1, 2-18:1) acyltransferase, ER membrane (EC 2.3.1.158), encoded by A0A0L8RD96_SACEU.
- diglyceride (1-18:0, 2-18:1) + phosphatidylcholine (1-18:1, 2-18:1) → triglyceride (1-18:0, 2-18:1, 3-18:1) + 1-acylglycerophosphocholine (18:1) in the endoplasmic reticulum membrane. PC (1-18:1, 2-18:1) diacylglycerol (1-18:0, 2-18:1) acyltransferase, ER membrane (EC 2.3.1.158), encoded by A0A0L8RD96_SACEU.
- diglyceride (1-16:1, 2-16:1) + phosphatidylcholine (1-18:0, 2-18:1) → triglyceride (1-16:1, 2-16:1, 3-18:1) + 1-acylglycerophosphocholine (18:0) in the endoplasmic reticulum membrane. PC (1-18:0, 2-18:1) diacylglycerol (1-16:1, 2-16:1) acyltransferase, ER membrane (EC 2.3.1.158), encoded by A0A0L8RD96_SACEU.
- diglyceride (1-18:0, 2-16:1) + phosphatidylcholine (1-18:0, 2-18:1) → triglyceride (1-18:0, 2-16:1, 3-18:1) + 1-acylglycerophosphocholine (18:0) in the endoplasmic reticulum membrane. PC (1-18:0, 2-18:1) diacylglycerol (1-18:0, 2-16:1) acyltransferase, ER membrane (EC 2.3.1.158), encoded by A0A0L8RD96_SACEU.
- diglyceride (1-18:1, 2-16:1) + phosphatidylcholine (1-18:0, 2-18:1) → triglyceride (1-18:1, 2-16:1, 3-18:1) + 1-acylglycerophosphocholine (18:0) in the endoplasmic reticulum membrane. PC (1-18:0, 2-18:1) diacylglycerol (1-18:1, 2-16:1) acyltransferase, ER membrane (EC 2.3.1.158), encoded by A0A0L8RD96_SACEU.
- diglyceride (1-16:0, 2-18:1) + phosphatidylcholine (1-18:0, 2-18:1) → triglyceride (1-16:0, 2-18:1, 3-18:1) + 1-acylglycerophosphocholine (18:0) in the endoplasmic reticulum membrane. PC (1-18:0, 2-18:1) diacylglycerol (1-16:0, 2-18:1) acyltransferase, ER membrane (EC 2.3.1.158), encoded by A0A0L8RD96_SACEU.
- diglyceride (1-16:1, 2-18:1) + phosphatidylcholine (1-18:0, 2-18:1) → triglyceride (1-16:1, 2-18:1, 3-18:1) + 1-acylglycerophosphocholine (18:0) in the endoplasmic reticulum membrane. PC (1-18:0, 2-18:1) diacylglycerol (1-16:1, 2-18:1) acyltransferase, ER membrane (EC 2.3.1.158), encoded by A0A0L8RD96_SACEU.
- diglyceride (1-18:0, 2-18:1) + phosphatidylcholine (1-18:0, 2-18:1) → triglyceride (1-18:0, 2-18:1, 3-18:1) + 1-acylglycerophosphocholine (18:0) in the endoplasmic reticulum membrane. PC (1-18:0, 2-18:1) diacylglycerol (1-18:0, 2-18:1) acyltransferase, ER membrane (EC 2.3.1.158), encoded by A0A0L8RD96_SACEU.
- oleoyl-CoA + 1-acyl-sn-glycerol 3-phosphate (16:0) → pmet_r_2333 in the endoplasmic reticulum membrane. 1-acyl-sn-glycerol-3-phosphate acyltransferase (1-16:0, 2-18:1), ER membrane (arm), encoded by A0A0L8RLC1_SACEU or A0A0L8RBW2_SACEU.
- pmet_r_2333 [endoplasmic reticulum membrane] + 0.0037037 prot_A0A0L8RLC1 [cytoplasm] → coenzyme A [endoplasmic reticulum membrane] + phosphatidate (1-16:0, 2-18:1) [endoplasmic reticulum membrane]. 1-acyl-sn-glycerol-3-phosphate acyltransferase (1-16:0, 2-18:1), ER membrane (No1), encoded by A0A0L8RLC1_SACEU.
- H2O + phosphatidate (1-16:0, 2-18:1) → phosphate + diglyceride (1-16:0, 2-18:1) in the endoplasmic reticulum membrane. PA phosphatase (1-16:0, 2-18:1), ER membrane (EC 3.1.3.4), encoded by A0A0L8RDI1_SACEU.
- pmet_r_2333 [endoplasmic reticulum membrane] + 0.0037037 prot_A0A0L8RBW2 [cytoplasm] → coenzyme A [endoplasmic reticulum membrane] + phosphatidate (1-16:0, 2-18:1) [endoplasmic reticulum membrane]. 1-acyl-sn-glycerol-3-phosphate acyltransferase (1-16:0, 2-18:1), ER membrane (No2), encoded by A0A0L8RBW2_SACEU.
- palmitoleoyl-CoA(4-) + glycerol 3-phosphate → coenzyme A + 1-acyl-sn-glycerol 3-phosphate (16:1) in the endoplasmic reticulum membrane. glycerol-3-phosphate acyltransferase (16:1), ER membrane (EC 2.3.1.15, 2.3.1.42), encoded by A0A0L8RG02_SACEU or A0A0L8RNU2_SACEU.
- palmitoleoyl-CoA(4-) + 1-acyl-sn-glycerol 3-phosphate (16:1) → coenzyme A + phosphatidate (1-16:1, 2-16:1) in the endoplasmic reticulum membrane. 1-acyl-sn-glycerol-3-phosphate acyltransferase (1-16:1, 2-16:1), ER membrane (EC 2.3.1.23, 2.3.1.51), encoded by A0A0L8RBW2_SACEU.
- H2O + phosphatidate (1-16:1, 2-16:1) → phosphate + diglyceride (1-16:1, 2-16:1) in the endoplasmic reticulum membrane. PA phosphatase (1-16:1, 2-16:1), ER membrane (EC 3.1.3.4), encoded by A0A0L8RDI1_SACEU.
- oleoyl-CoA + 1-acyl-sn-glycerol 3-phosphate (16:1) → pmet_r_2335 in the endoplasmic reticulum membrane. 1-acyl-sn-glycerol-3-phosphate acyltransferase (1-16:1, 2-18:1), ER membrane (arm), encoded by A0A0L8RLC1_SACEU or A0A0L8RBW2_SACEU.
- 0.0037037 prot_A0A0L8RLC1 [cytoplasm] + pmet_r_2335 [endoplasmic reticulum membrane] → coenzyme A [endoplasmic reticulum membrane] + phosphatidate (1-16:1, 2-18:1) [endoplasmic reticulum membrane]. 1-acyl-sn-glycerol-3-phosphate acyltransferase (1-16:1, 2-18:1), ER membrane (No1), encoded by A0A0L8RLC1_SACEU.
- H2O + phosphatidate (1-16:1, 2-18:1) → phosphate + diglyceride (1-16:1, 2-18:1) in the endoplasmic reticulum membrane. PA phosphatase (1-16:1, 2-18:1), ER membrane (EC 3.1.3.4), encoded by A0A0L8RDI1_SACEU.
- 0.0037037 prot_A0A0L8RBW2 [cytoplasm] + pmet_r_2335 [endoplasmic reticulum membrane] → coenzyme A [endoplasmic reticulum membrane] + phosphatidate (1-16:1, 2-18:1) [endoplasmic reticulum membrane]. 1-acyl-sn-glycerol-3-phosphate acyltransferase (1-16:1, 2-18:1), ER membrane (No2), encoded by A0A0L8RBW2_SACEU.
- stearoyl-CoA + glycerol 3-phosphate → coenzyme A + 1-acyl-sn-glycerol 3-phosphate (18:0) in the endoplasmic reticulum membrane. glycerol-3-phosphate acyltransferase (18:0), ER membrane (EC 2.3.1.15, 2.3.1.42), encoded by A0A0L8RG02_SACEU or A0A0L8RNU2_SACEU.
- palmitoleoyl-CoA(4-) + 1-acyl-sn-glycerol 3-phosphate (18:0) → coenzyme A + phosphatidate (1-18:0, 2-16:1) in the endoplasmic reticulum membrane. 1-acyl-sn-glycerol-3-phosphate acyltransferase (1-18:0, 2-16:1), ER membrane (EC 2.3.1.23, 2.3.1.51), encoded by A0A0L8RBW2_SACEU.
- H2O + phosphatidate (1-18:0, 2-16:1) → phosphate + diglyceride (1-18:0, 2-16:1) in the endoplasmic reticulum membrane. PA phosphatase (1-18:0, 2-16:1), ER membrane (EC 3.1.3.4), encoded by A0A0L8RDI1_SACEU.
- oleoyl-CoA + 1-acyl-sn-glycerol 3-phosphate (18:0) → pmet_r_2337 in the endoplasmic reticulum membrane. 1-acyl-sn-glycerol-3-phosphate acyltransferase (1-18:0, 2-18:1), ER membrane (arm), encoded by A0A0L8RLC1_SACEU or A0A0L8RBW2_SACEU.
- 0.0037037 prot_A0A0L8RLC1 [cytoplasm] + pmet_r_2337 [endoplasmic reticulum membrane] → coenzyme A [endoplasmic reticulum membrane] + phosphatidate (1-18:0, 2-18:1) [endoplasmic reticulum membrane]. 1-acyl-sn-glycerol-3-phosphate acyltransferase (1-18:0, 2-18:1), ER membrane (No1), encoded by A0A0L8RLC1_SACEU.
- H2O + phosphatidate (1-18:0, 2-18:1) → phosphate + diglyceride (1-18:0, 2-18:1) in the endoplasmic reticulum membrane. PA phosphatase (1-18:0, 2-18:1), ER membrane (EC 3.1.3.4), encoded by A0A0L8RDI1_SACEU.
- 0.0037037 prot_A0A0L8RBW2 [cytoplasm] + pmet_r_2337 [endoplasmic reticulum membrane] → coenzyme A [endoplasmic reticulum membrane] + phosphatidate (1-18:0, 2-18:1) [endoplasmic reticulum membrane]. 1-acyl-sn-glycerol-3-phosphate acyltransferase (1-18:0, 2-18:1), ER membrane (No2), encoded by A0A0L8RBW2_SACEU.
- oleoyl-CoA + glycerol 3-phosphate → coenzyme A + 1-acyl-sn-glycerol 3-phosphate (18:1) in the endoplasmic reticulum membrane. glycerol-3-phosphate acyltransferase (18:1), ER membrane (EC 2.3.1.15, 2.3.1.42), encoded by A0A0L8RG02_SACEU or A0A0L8RNU2_SACEU.
- palmitoleoyl-CoA(4-) + 1-acyl-sn-glycerol 3-phosphate (18:1) → coenzyme A + phosphatidate (1-18:1, 2-16:1) in the endoplasmic reticulum membrane. 1-acyl-sn-glycerol-3-phosphate acyltransferase (1-18:1, 2-16:1), ER membrane (EC 2.3.1.23, 2.3.1.51), encoded by A0A0L8RBW2_SACEU.
- H2O + phosphatidate (1-18:1, 2-16:1) → phosphate + diglyceride (1-18:1, 2-16:1) in the endoplasmic reticulum membrane. PA phosphatase (1-18:1, 2-16:1), ER membrane (EC 3.1.3.4), encoded by A0A0L8RDI1_SACEU.
- oleoyl-CoA + 1-acyl-sn-glycerol 3-phosphate (18:1) → pmet_r_2339 in the endoplasmic reticulum membrane. 1-acyl-sn-glycerol-3-phosphate acyltransferase (1-18:1, 2-18:1), ER membrane (arm), encoded by A0A0L8RLC1_SACEU or A0A0L8RBW2_SACEU.
- 0.0037037 prot_A0A0L8RLC1 [cytoplasm] + pmet_r_2339 [endoplasmic reticulum membrane] → coenzyme A [endoplasmic reticulum membrane] + phosphatidate (1-18:1, 2-18:1) [endoplasmic reticulum membrane]. 1-acyl-sn-glycerol-3-phosphate acyltransferase (1-18:1, 2-18:1), ER membrane (No1), encoded by A0A0L8RLC1_SACEU.
- H2O + phosphatidate (1-18:1, 2-18:1) → phosphate + diglyceride (1-18:1, 2-18:1) in the endoplasmic reticulum membrane. PA phosphatase (1-18:1, 2-18:1), ER membrane (EC 3.1.3.4), encoded by A0A0L8RDI1_SACEU.
- 0.0037037 prot_A0A0L8RBW2 [cytoplasm] + pmet_r_2339 [endoplasmic reticulum membrane] → coenzyme A [endoplasmic reticulum membrane] + phosphatidate (1-18:1, 2-18:1) [endoplasmic reticulum membrane]. 1-acyl-sn-glycerol-3-phosphate acyltransferase (1-18:1, 2-18:1), ER membrane (No2), encoded by A0A0L8RBW2_SACEU.
- palmitoyl-CoA + dihydroxyacetone phosphate → coenzyme A + acylglycerone phosphate (16:0) in the endoplasmic reticulum membrane. dihydroxyacetone phosphate acyltransferase (16:0), ER membrane (EC 2.3.1.15, 2.3.1.42), encoded by A0A0L8RG02_SACEU or A0A0L8RNU2_SACEU.
- palmitoleoyl-CoA(4-) + dihydroxyacetone phosphate → coenzyme A + acylglycerone phosphate (16:1) in the endoplasmic reticulum membrane. dihydroxyacetone phosphate acyltransferase (16:1), ER membrane (EC 2.3.1.15, 2.3.1.42), encoded by A0A0L8RG02_SACEU or A0A0L8RNU2_SACEU.
- stearoyl-CoA + dihydroxyacetone phosphate → coenzyme A + acylglycerone phosphate (18:0) in the endoplasmic reticulum membrane. dihydroxyacetone phosphate acyltransferase (18:0), ER membrane (EC 2.3.1.15, 2.3.1.42), encoded by A0A0L8RG02_SACEU or A0A0L8RNU2_SACEU.
- oleoyl-CoA + dihydroxyacetone phosphate → coenzyme A + acylglycerone phosphate (18:1) in the endoplasmic reticulum membrane. dihydroxyacetone phosphate acyltransferase (18:1), ER membrane (EC 2.3.1.15, 2.3.1.42), encoded by A0A0L8RG02_SACEU or A0A0L8RNU2_SACEU.
- glycerol 3-phosphate + palmitoyl-CoA → coenzyme A + 1-acyl-sn-glycerol 3-phosphate (16:0) in the lipid particle. glycerol-3-phosphate acyltransferase (16:0), lipid particle (EC 2.3.1.15, 2.3.1.42), encoded by A0A0L8RG02_SACEU or A0A0L8RNU2_SACEU.
- oleoyl-CoA + 1-acyl-sn-glycerol 3-phosphate (16:0) → pmet_r_2340 in the lipid particle. 1-acyl-sn-glycerol-3-phosphate acyltransferase (1-16:0, 2-18:1), lipid particle (arm), encoded by Saccharomyces_eubayanus@Seq_261 or A0A0L8RG41_SACEU or A0A0L8RLC1_SACEU.